Aminosugar metabolism in Paraburkholderia sediminicola LMG 24238
Subsystem of AGORA2 Paraburkholderia sediminicola LMG 24238, a genome-scale metabolic model of Paraburkholderia sediminicola LMG 24238, version 2.01. It holds 9 reactions and 14 genes.
Reactions are grouped by the subsystem they have in other AGORA2 strains.

1. N-Acetylglucosamine-6-Phosphate Deacetylase, EC 3.5.1.25
   N-acetyl-D-glucosamine 6-phosphate(2-) + Water → Acetate + D-Glucosamine 6-phosphate  (cytoplasm)
   Genes: BLT79_RS14665
   Rhea 22939; KEGG R02059; MetaNetX MNXR95528

2. Glucosamine-6-Phosphate Deaminase, EC 3.5.99.6
   D-Glucosamine 6-phosphate + Water → D-Fructose 6-phosphate + Ammonium  (cytoplasm)
   Genes: BLT79_RS14660
   Rhea 12175; KEGG R00765; MetaNetX MNXR99905

3. Glutamine-Fructose-6-Phosphate Transaminase, EC 2.6.1.16
   D-Fructose 6-phosphate + L-glutamine → D-Glucosamine 6-phosphate + L-glutamate  (cytoplasm)
   Genes: BLT79_RS33220 or BLT79_RS23645
   MetaNetX MNXR100107

4. UDP-N-Acetylglucosamine Diphosphorylase, EC 2.7.7.23
   N-Acetyl-D-glucosamine 1-phosphate + proton + UTP → Diphosphate + UDP-N-acetyl-alpha-D-glucosamine(2-)  (cytoplasm)
   Genes: BLT79_RS33225 and BLT79_RS33225
   MetaNetX MNXR105033

5. UDP-N-acetylglucosamine 2-epimerase, EC 5.1.3.14
   UDP-N-acetyl-alpha-D-glucosamine(2-) ⇌ UDP-N-acetyl-D-mannosamine  (cytoplasm)
   Genes: BLT79_RS17595
   MetaNetX MNXR55976

6. UDP-N-acetyl-D-glucosamine 2-epimerase (Hydrolysis), EC 3.2.1.183, 5.1.3.14, 5.1.3.7
   Water + UDP-N-acetyl-alpha-D-glucosamine(2-) ⇌ N-acetyl-D-mannosamine + proton + UDP  (cytoplasm)
   Genes: BLT79_RS17595
   KEGG R00414; MetaNetX MNXR105025

7. UDP-N-Acetylglucosamine 4-Epimerase, EC 5.1.3.7
   UDP-N-acetyl-alpha-D-glucosamine(2-) ⇌ UDP-N-acetyl-D-galactosamine(2-)  (cytoplasm)
   Genes: BLT79_RS22175 or BLT79_RS23820 or BLT79_RS23895 or BLT79_RS16195 or BLT79_RS22225 or BLT79_RS26415
   MetaNetX MNXR55978

8. UDP-N-acetylglucosamine acyltransferase, EC 2.3.1.129
   (R)-3-Hydroxytetradecanoyl-[acyl-carrier protein] + UDP-N-acetyl-alpha-D-glucosamine(2-) ⇌ acyl carrier protein + UDP-3-O-(3-hydroxytetradecanoyl)-N-acetylglucosamine  (cytoplasm)
   Genes: BLT79_RS07335
   MetaNetX MNXR38095

9. UDP-N-acetylglucosamine 1-carboxyvinyltransferase (EC 2.5.1.7)
   Phosphoenolpyruvate + UDP-N-acetyl-alpha-D-glucosamine(2-) ⇌ hydrogenphosphate + UDP-N-acetyl-3-O-(1-carboxyvinyl)-D-glucosamine  (cytoplasm)
   Genes: BLT79_RS22575
   MetaNetX MNXR55980